5-phospho-alpha-D-ribose 1-diphosphate biosynthesis in Shimazuella alba

Class: Metabolic intermediate biosynthesis. Proteins placed by automatic annotation (unreviewed entries).

Sub-pathway: 5-phospho-alpha-D-ribose 1-diphosphate from D-ribose 5-phosphate (route I)
Step 1 of 1: ribose-phosphate diphosphokinase (EC 2.7.6.1). Genes: prs (GSM42_12505, A0A6I4VX66)
  D-ribose 5-phosphate + ATP = 5-phospho-alpha-D-ribose 1-diphosphate + AMP + H(+) [RHEA:15609]

Not placed at a step:
Member: phosphopentomutase (EC 5.4.2.7). Genes: deoB (GSM42_00120, A0A6I4VL19)
  2-deoxy-alpha-D-ribose 1-phosphate = 2-deoxy-D-ribose 5-phosphate [RHEA:27658]
  alpha-D-ribose 1-phosphate = D-ribose 5-phosphate [RHEA:18793]
